# Cellular respiration > pyruvate oxidation > mitochondrial pyruvate dehydrogenase complex > component E1 heterodimer > subunit alpha

Organism: Daucus carota
Source: MapMan bin assignment (PLAZA 5.0)

Genes assigned to this bin (2):
- DCAR_026571
- DCAR_007113

Identifier: 2.2.1.1.1
Parent bin: Cellular respiration > pyruvate oxidation > mitochondrial pyruvate dehydrogenase complex > component E1 heterodimer
